EMBL GEMs Desulfotomaculum copahuensis LMa1: Exchange and demand reactions
Organism: Desulfotomaculum copahuensis LMa1
143 reactions.

Boundary reactions, extracellular space, both ways: H2O; H+; 2-Phosphoglycolate; L-Leucine; 3'-AMP; 3'-cmp; 3'-GMP; 3 Hydroxyphenylacetic acid; 3-Methylbutanoic acid; L-alanine-D-glutamate-meso-2,6-diaminoheptanedioate; 3'-UMP; 4-Aminobenzoate; 4-Hydroxybenzoate; L-Alanine; Chloride; L-alanine-D-glutamate-meso-2,6-diaminoheptanedioate-D-alanine; L-Arabinose; 4-Aminobutanoate; Acetoacetate; Acetaldehyde; Acetate; Choline; Phosphate; Ammonium; Adenine; D-Alanyl-D-alanine; L-Cysteine; D-Alanine; L-Glutamine; Glycine; L-Serine; L-Threonine; L-Arginine; Cys-Gly; N-Acetyl-D-glucosamine(anhydrous)N-Acetylmuramic acid; Fe3+; L-Lysine; Ornithine; L-Phenylalanine; Arsenite; Arsenate; Potassium; L-Proline; Beta-Alanine; Methanol; Butanol; Butyrate (n-C4:0); Benzoate; Calcium; 1,5-Diaminopentane; Choline sulfate; Magnesium; Mn2+; Co2+; Zinc; Formate; Oxalate; CO2; Carbon monoxide; Cu2+; O2; L-Glutamate; Decanoate (n-C10:0); Dodecanoate (n-C12:0); D-Lactate; D-Serine; D-Galacturonate; Hexadecanoate (n-C16:0); Hexadecenoate (n-C16:1); Octadecanoate (n-C18:0); Octadecenoate (n-C18:1); Tetradecanoate (n-C14:0); Ethanol; H2; Fe2+; D-Fructose; D-Galactarate; Galactitol; D-Glucarate; D-Glucuronate; Glycine betaine; Glycolate; Glycerol; Guanine; Hydrogen sulfide; Hexanesulfonate; L-Histidine; 4-Hydroxyphenylacetate; 3-(3-hydroxy-phenyl)propionate; Hypoxanthine; L-Isoleucine; Indole; L-Lactate; Maltopentaose; D-Mannose 1-phosphate; Two linked disacharide pentapeptide murein units (uncrosslinked, middle of chain); Two disacharide linked murein units, pentapeptide crosslinked tetrapeptide (A2pm->D-ala) (middle of chain); Two disacharide linked murein units, pentapeptide corsslinked tripeptide (A2pm->A2pm) (middle of chain); Three linked disacharide pentapeptide murein units (uncrosslinked, middle of chain); Three disacharide linked murein units (pentapeptide crosslinked tetrapeptide (A2pm->D-ala) tetrapeptide corsslinked tetrapeptide (A2pm->D-ala)) (middle of chain); Two disacharide linked murein units, tetrapeptide corsslinked tetrapeptide (A2pm->D-ala) (middle of chain); Three disacharide linked murein units (tetrapeptide crosslinked tetrapeptide (A2pm->D-ala) & tetrapeptide corsslinked tetrapeptide (A2pm->D-ala)) (middle of chain); Two linked disacharide pentapeptide and tetrapeptide murein units (uncrosslinked, middle of chain); Two linked disacharide tetrapeptide murein units (uncrosslinked, middle of chain); Two linked disacharide tetrapeptide and tripeptide murein units (uncrosslinked, middle of chain); Two linked disacharide pentapeptide and tripeptide murein units (uncrosslinked, middle of chain); L-Methionine; Molybdate; Undecaprenyl-diphospho-N-acetylmuramoyl-(N-acetylglucosamine)-L-ala-D-glu-meso-2,6-diaminopimeloyl-D-ala-D-ala; Undecaprenyl diphosphate; Nitrogen; Nitrite; Nitrate; Nitric oxide; Undecaprenyl diphosphate galactose-rhamnose-mannose-abequose-acetyl; Octanoate (n-C8:0); Phenylacetic acid; (R)-Pantothenate; Propionate (n-C3:0); Putrescine; Pyruvate; Sulfate; Urate; L-Tryptophan; L-Tyrosine; L-Valine; Raffinose; Spermidine; Urea; D-Sorbitol; Sulfur; Sucrose; Toluene; Undecaprenyl phosphate; Xanthine; Xanthosine.

Boundary reactions, cytosol, leaves the system: 2-Octaprenyl-6-hydroxyphenol; P-Cresol; 4-Hydroxy-benzyl alcohol; 5'-deoxyribose; Bis-molybdopterin guanine dinucleotide; Lipoate (protein bound); Siroheme.